Pathway: Biotin metabolism - Parascardovia denticolens
KEGG pathway pdo00780
Organism: Parascardovia denticolens (Prokaryotes > Bacteria > Actinomycetota > Parascardovia)
Derived from the reference map by orthology, which does not show that the pathway is active here.
Class: Metabolism > Metabolism of cofactors and vitamins

[Reactions]
* Biotin => Biotinyl-5'-AMP. ATP + Biotin <=> Diphosphate + Biotinyl-5'-AMP (R01074, EC 6.3.4.15). Catalysed by BirA family transcriptional regulator, biotin operon repressor / biotin---[acetyl-CoA-carboxylase] ligase: PSDT_1231.
* Biotinyl-5'-AMP => Holo-[carboxylase]. Biotinyl-5'-AMP + Apo-[carboxylase] <=> AMP + Holo-[carboxylase] (R05145, EC 6.3.4.15). Catalysed by BirA family transcriptional regulator, biotin operon repressor / biotin---[acetyl-CoA-carboxylase] ligase: PSDT_1231.
